gibberellin biosynthesis I (non C-3, non C-13 hydroxylation)

Organism: Arabidopsis thaliana Ler
Source: LerCyc enzyme list, placed on PMN pathways by enzyme name (computationally predicted pathway/genome database)

Steps:
1. gibberellin A12 + 2-oxoglutarate + dioxygen => gibberellin A15 (open lactone form) + succinate + CO2 (EC 1.14.11; RXN1F-162)
   enzyme: (gibberellin-12), 2-oxoglutarate:oxygen oxidoreductase, encoded by GENE-AXX17_AT5G50670, GENE-AXX17_AT4G29340, GENE-AXX17_AT5G06870, GENE-AXX17_AT3G20210
2. gibberellin A15 (open lactone form) + dioxygen + 2-oxoglutarate => gibberellin A24 + H2O + CO2 + succinate (EC 1.14.11; RXN1F-163)
   enzyme: (gibberellin-15), 2-oxoglutarate:oxygen oxidoreductase, encoded by GENE-AXX17_AT5G50670, GENE-AXX17_AT4G29340, GENE-AXX17_AT5G06870, GENE-AXX17_AT3G20210
3. gibberellin A24 + dioxygen + 2-oxoglutarate => H+ + gibberellin A9 + 2 CO2 + succinate (EC 1.14.11; RXN1F-164)
   enzyme: (gibberellin-24), 2-oxoglutarate:oxygen oxidoreductase, encoded by GENE-AXX17_AT3G26750, GENE-AXX17_AT4G29940, GENE-AXX17_AT3G00480, GENE-AXX17_AT5G50670, GENE-AXX17_AT4G29340, GENE-AXX17_AT4G27470, GENE-AXX17_AT5G06870, GENE-AXX17_AT1G54070, GENE-AXX17_AT3G01490, GENE-AXX17_AT3G20210
4. gibberellin A9 + 2-oxoglutarate + dioxygen => gibberellin A4 + succinate + CO2 (EC 1.14.11; RXN1F-165)
   no enzyme is linked to this step in the database
5. gibberellin A24 + 2-oxoglutarate + dioxygen => H+ + gibberellin A25 + CO2 + succinate (EC 1.14.11; RXN1F-99)
   no enzyme is linked to this step in the database
   follows step 2
6. gibberellin A25 + 2-oxoglutarate + dioxygen => gibberellin A13 + succinate + CO2 (EC 1.14.11; RXN-6541)
   no enzyme is linked to this step in the database
7. gibberellin A24 + 2-oxoglutarate + dioxygen => gibberellin A36 + succinate + CO2 (EC 1.14.11; RXN-6523)
   no enzyme is linked to this step in the database
   follows step 2

Genes (10): GENE-AXX17_AT5G50670, GENE-AXX17_AT4G29340, GENE-AXX17_AT5G06870, GENE-AXX17_AT3G20210, GENE-AXX17_AT3G26750, GENE-AXX17_AT4G29940, GENE-AXX17_AT3G00480, GENE-AXX17_AT4G27470, GENE-AXX17_AT1G54070, GENE-AXX17_AT3G01490

Identifier: PWY-5070
Synonyms: gibberellin biosynthesis I (late C-3 hydroxylation); gibberellin biosynthesis I (late C-13 hydroxylation)
Pathway class: Gibberellin biosynthesis
Linked pathways: gibberellin A12 -> GA12 biosynthesis
Evidence in the reference record: experimental
References: PMID 5638147, 11986764, 15075394

Summary (from the reference record of this pathway):
General Information: At the time of this review, 136 fully characterized gibberellins (starting with GA1 [PMID 5638147]) have been identified in more than a hundred vascular plant species, seven bacteria and seven fungi [PMID 11986764]. Of these gibberellins only a few have biological activity. Many of the GAs identified early in the history of the discovery of these hormones are the ones which possess the highest biological activity. These include GA1, GA3, GA4, GA5, GA6 and GA7. GA1 is the most active GA for stem elongation in Zea mays and Pisum sativum, while GA4 is the most active GA in Cucurbitaceae and in Arabidopsis thaliana. GA3 (gibberellic acid), on the other hand, has been identified in more than 40 plants and is the major GA in the fungus Gibberella fujikuroi. GA3 is used commercially to promote seed germination, stem elongation and fruit growth. In Lolium, GA5 and GA6 have been shown to enhance flowering, whilst GA1 and GA4 enhanced stem elongation [PMID 12475622]. Gibberellins are diterpenes which, in higher plants, are synthesized in the plastids from glyceraldehyde-3-phosphate and pyruvate via the isopentenyl diphosphate (IPP). They all have either 19 or 20 carbon units grouped into either four or five ring systems (see C20 skeleton and C19 skeleton, respectively). The fifth ring is a lactone ring. GAs containing a tetracyclic ent-gibberellane structure (C20 skeleton) are called C20-GAs, whereas GAs containing a pentacyclic 20-nor-ent-gibberellane structure (C19 skeleton) are called C19-GAs. C20-GAs do not usually have biological activity but can be metabolized to active C19-GAs (note that not all C19-GAs are bioactive). Gibberellins are believed to be synthesized in young tissues of the shoot and also the developing seed. It is uncertain whether young root tissues also produce gibberellins. There is also some evidence that leaves may be the source of some biosynthesis. Active gibberellins show many physiological effects, each depending on the type of gibberellin present as well as the species of plant. Some of the physiological processes stimulated by gibberellins are: i) stimulation of stem elongation by stimulating cell division and elongation, ii) stimulation of bolting/flowering in response to long days, iii) interruption of seed dormancy in plants requiring stratification or light to induce germination, iv) stimulation of enzyme production (α-amylases) in germinating cereal grains for mobilization of seed reserves, v) induction of maleness in dioecious flowers (sex expression), vi) parthenocarpic (seedless) fruit development, and vii) delay of senescence in leaves and citrus fruits. Certain commercial chemicals which are used to stunt growth do so in part because they block the synthesis of gibberellins. Some of these chemicals are phosphon D, amo-1618, cycocel, ancymidol and paclobutrazol (more inhibitors of GA biosynthesis can be found in ). During active growth, the plant will maintain giberellin homeostasis by metabolizing most gibberellins by rapid hydroxylation to inactive conjugates. Active gibberellin A3 is degraded much slower which helps to explain the symptoms observed in the disease bakanae caused by the rice pathogen Gibberella fujikuroi. This pathogen produces large amounts of GA3 which it secretes. Inactive conjugates might be stored or translocated via the phloem and xylem before their release (activation) at the proper time and in the proper tissue. This Pathways: GA12, the first true gibberellin is synthesized in plastids (see GA12 biosynthesis). It is then further oxidized in the cytosol to a wide range of gibberellins. Depending on the sequence of hydroxylation at the 3β- and 13-positions, parallel pathways branch from GA12 to the C19-GAs, the number and prevalence of these branch pathways varying from species to species. The presence of the non 3, 13-hydroxylation branch pathway (also known as late 3, 13-hydroxylation), a pathway originating from GA12 and leading to the hydroxylated C19 GA4 has been demonstrated in many species including rice, wheat and Arabidopsis thaliana [PMID 15075394, 16160850, 2236013]. Enzymes: The reactions of this pathway are catalyzed by 2-oxoglutarate-dependent dioxygenases. The first enzyme, gibberellin 20-oxidase, catalyzes the removal of C-20, thereby forming the C19-skeleton in GA4. This enzyme performs the sequential oxidation of C-20 to the alcohol and aldehyde, followed by the removal of the C atom through formation of the 4, 10-lactone ring. The alcohol intermediate (GA15) must be in its open lactone form (free alcohol) to be catalyzed by the enzyme. It is however extracted from plants in its closed δ-lactone form (gibberellin A15 (closed lactone form)) which is no longer oxidized by GA20-oxidases. Although it is not certain whether this form occurs naturally in planta or is an artifact of the extraction procedure, it is interesting to note that spinach cell-free extracts contain an enzyme able to catalyze the conversion of the δ-lactone form to its free alcohol form. Additional oxidation reactions leading to the formation of growth-active GAs such as GA4 are performed by gibberellin 3-oxidases which, depending on the species, are varyingly regiospecific.
